Organism: Mus musculus
Source: Rat Genome Database disease ontology annotations
Evidence codes: ISO sequence orthology

Genes annotated directly (1):
- Alb (albumin): spontaneous, ISO PMID:23225108

Disease: Pancreatic Fistula
Abnormal passage communicating with the PANCREAS.
Identifier: DOID:9001361
Synonyms: Pancreatic Fistulas
Parent terms: is a pancreas disease; is a Digestive System Fistula
